Pyrimidine de novo biosynthesis in Theobroma cacao

Organism: Theobroma cacao. PlantSEED functional roles with their genes and reactions; genes were assigned by protein similarity to curated Arabidopsis enzymes.

Carbonic anhydrase (EC 4.2.1.1)
  genes: Thecc1EG016887t2, Thecc1EG012059t1, Thecc1EG012062t1
  H+ + H2CO3 <=> H2O + CO2
Apyrase, ATP-diphosphatase (EC 3.6.1.5)
  genes: Thecc1EG026034t1
  H2O + CDP => Phosphate + CMP + H+
  H2O + TTP => Phosphate + H+ + dTDP
  H2O + CTP => Phosphate + H+ + CDP
  H2O + UTP => Phosphate + UDP + H+
  H2O + UDP => Phosphate + H+ + UMP
  H2O + dTDP => Phosphate + H+ + dTMP
Uridine monophosphate/cytidine monophosphate kinase (EC 2.7.4.14)
  genes: Thecc1EG043327t1, Thecc1EG042355t3
  ATP + UMP <=> ADP + UDP
  ATP + CMP <=> ADP + CDP
Nucleoside diphosphate kinase (EC 2.7.4.6)
  genes: Thecc1EG005727t1, Thecc1EG014822t1, Thecc1EG014573t1, Thecc1EG016473t1, Thecc1EG016472t3
  ATP + dCDP <=> ADP + dCTP
  ATP + dTDP <=> ADP + TTP
  ATP + GDP <=> ADP + GTP
  ATP + dUDP <=> ADP + dUTP
  ATP + CDP <=> ADP + CTP
  ATP + UDP <=> ADP + UTP
  ATP + dADP <=> ADP + dATP
  ATP + dGDP <=> ADP + dGTP
5'-nucleotidase (EC 3.1.3.5)
  genes: Thecc1EG044373t1, Thecc1EG020615t1, Thecc1EG020614t2, Thecc1EG037637t1, Thecc1EG029062t1
  H2O + Nicotinamide ribonucleotide <=> Phosphate + N-Ribosylnicotinamide
  H2O + CMP => Phosphate + Cytidine
  H2O + UMP => Phosphate + Uridine
Carbamoyl-phosphate synthase large chain (EC 6.3.5.5)
  genes: Thecc1EG031657t1
  H2O + 2 ATP + L-Glutamine + H2CO3 <=> 2 ADP + Phosphate + L-Glutamate + 2 H+ + Carbamoylphosphate
Carbamoyl-phosphate synthase small chain (EC 6.3.5.5)
  genes: Thecc1EG001359t2
  H2O + 2 ATP + L-Glutamine + H2CO3 <=> 2 ADP + Phosphate + L-Glutamate + 2 H+ + Carbamoylphosphate
Aspartate carbamoyltransferase (EC 2.1.3.2)
  genes: Thecc1EG030814t1
  L-Aspartate + Carbamoylphosphate <=> Phosphate + H+ + N-Carbamoyl-L-aspartate
Dihydroorotase (EC 3.5.2.3)
  genes: Thecc1EG001713t1
  H2O + S-Dihydroorotate <=> H+ + N-Carbamoyl-L-aspartate
Orotidine 5'-phosphate decarboxylase (EC 4.1.1.23)
  genes: Thecc1EG031360t1
  H+ + Orotidylic acid => CO2 + UMP
Uridine nucleosidase (EC 3.2.2.3)
  genes: Thecc1EG022528t1
  H2O + Uridine => Uracil + beta-D-Ribofuranose
Uracil phosphoribosyltransferase (EC 2.4.2.9)
  genes: Thecc1EG021854t1
  PPi + UMP <=> Uracil + PRPP
Orotate phosphoribosyltransferase (EC 2.4.2.10)
  genes: Thecc1EG031360t1
  PPi + Orotidylic acid <=> PRPP + Orotate
Ribonucleotide reductase of class Ia (aerobic), alpha subunit (EC 1.17.4.1)
  genes: Thecc1EG001302t1, Thecc1EG035668t1
  H2O + dUTP + Ox-Thioredoxin <=> UTP + Red-Thioredoxin
  H2O + dCTP + Ox-Thioredoxin <=> CTP + Red-Thioredoxin
  H2O + dADP + Ox-Thioredoxin <=> ADP + Red-Thioredoxin
  H2O + dGDP + Ox-Thioredoxin <=> GDP + Red-Thioredoxin
  H2O + dCDP + Ox-Thioredoxin <=> CDP + Red-Thioredoxin
  H2O + dGTP + Ox-Thioredoxin <=> GTP + Red-Thioredoxin
  H2O + dUDP + Ox-Thioredoxin <=> UDP + Red-Thioredoxin
  H2O + dATP + Ox-Thioredoxin <=> ATP + Red-Thioredoxin
Ribonucleotide reductase of class Ia (aerobic), beta subunit (EC 1.17.4.1)
  genes: Thecc1EG020494t1, Thecc1EG017203t1
  H2O + dUTP + Ox-Thioredoxin <=> UTP + Red-Thioredoxin
  H2O + dCTP + Ox-Thioredoxin <=> CTP + Red-Thioredoxin
  H2O + dADP + Ox-Thioredoxin <=> ADP + Red-Thioredoxin
  H2O + dGDP + Ox-Thioredoxin <=> GDP + Red-Thioredoxin
  H2O + dCDP + Ox-Thioredoxin <=> CDP + Red-Thioredoxin
  H2O + dGTP + Ox-Thioredoxin <=> GTP + Red-Thioredoxin
  H2O + dUDP + Ox-Thioredoxin <=> UDP + Red-Thioredoxin
  H2O + dATP + Ox-Thioredoxin <=> ATP + Red-Thioredoxin
Deoxycytidine monophosphate deaminase (EC 3.5.4.12)
  genes: Thecc1EG014643t1
  H2O + H+ + dCMP => NH3 + dUMP
Thymidylate synthase (EC 2.1.1.45)
  genes: Thecc1EG006844t1, Thecc1EG034096t1
  5-10-Methylenetetrahydrofolate + dUMP => dTMP + Dihydrofolate
Thymidylate kinase (EC 2.7.4.9)
  genes: Thecc1EG019290t1
  ATP + dTMP <=> ADP + dTDP
CTP synthase (EC 6.3.4.2)
  genes: Thecc1EG005955t4, Thecc1EG033690t1, Thecc1EG004769t2
  H2O + ATP + L-Glutamine + UTP <=> ADP + Phosphate + L-Glutamate + CTP + 2 H+
Deoxyuridine 5'-triphosphate nucleotidohydrolase (EC 3.6.1.23)
  genes: Thecc1EG034021t1
  H2O + dUTP => PPi + H+ + dUMP
Dihydroorotate dehydrogenase [quinone] (EC 1.3.5.2)
  genes: Thecc1EG007688t1, Thecc1EG007692t1, Thecc1EG007691t1
  S-Dihydroorotate + Ubiquinone-8 => Orotate + Ubiquinol-8

Class: Energy; Nucleic acids

MetaCyc pathways covered: UMP biosynthesis I